A KEGG organism pathway
Organism: Apibacter sp. B2966 (Prokaryotes > Bacteria > Bacteroidota > Apibacter)
Projected from a reference pathway through KEGG orthologs, so not all of it need apply to this organism.

Reactions
* di-trans,poly-cis-Undecaprenyl diphosphate => di-trans,poly-cis-Undecaprenyl phosphate. di-trans,poly-cis-Undecaprenyl diphosphate + H2O <=> di-trans,poly-cis-Undecaprenyl phosphate + Orthophosphate (R05627, EC 3.6.1.27). Catalysed by undecaprenyl-diphosphatase: G8C43_08125; undecaprenyl-diphosphatase: G8C43_09845.
* UDP-N-acetyl-D-glucosamine + di-trans,poly-cis-Undecaprenyl phosphate => N-Acetyl-alpha-D-glucosaminyl-diphospho-ditrans,octacis-undecaprenol. UDP-N-acetyl-D-glucosamine + di-trans,poly-cis-Undecaprenyl phosphate <=> N-Acetyl-alpha-D-glucosaminyl-diphospho-ditrans,octacis-undecaprenol + UMP (R12859, EC 2.7.8.33). Catalysed by UDP-GlcNAc:undecaprenyl-phosphate/decaprenyl-phosphate GlcNAc-1-phosphate transferase: G8C43_00275.

The pathway described above: Teichoic acid biosynthesis - Apibacter sp. B2966
KEGG pathway apib00552
Class: Metabolism > Glycan biosynthesis and metabolism
